Pentose phosphate pathway in Hydrogenoanaerobacterium saccharovorans

Class: Carbohydrate degradation. Proteins placed by automatic annotation (unreviewed entries).

Sub-pathway: D-glyceraldehyde 3-phosphate and beta-D-fructose 6-phosphate from D-ribose 5-phosphate and D-xylulose 5-phosphate (non-oxidative stage)
Step 2 of 3: transaldolase (EC 2.2.1.2). Genes: tal (SAMN05216180_1124, A0A1H8A5G0)
  D-sedoheptulose 7-phosphate + D-glyceraldehyde 3-phosphate = D-erythrose 4-phosphate + beta-D-fructose 6-phosphate [RHEA:17053]
